Organism: Citricoccus muralis P2, genome GCF_029637705.1 (Actinomycetota); 32 of 33 orthologous groups of one pathway present.

- RplA, Ribosomal protein L1 (COG0081): P8192_RS10850 (WP_270107439.1, 235 aa)
- RplB, Ribosomal protein L2 (COG0090): P8192_RS10640 (WP_278156897.1, 279 aa)
- RplC, Ribosomal protein L3 (COG0087): P8192_RS10655 (WP_270104686.1, 216 aa)
- RplD, Ribosomal protein L4 (COG0088): P8192_RS10650 (WP_278156899.1, 208 aa)
- RplE, Ribosomal protein L5 (COG0094): P8192_RS10595 (WP_270104698.1, 195 aa)
- RplF, Ribosomal protein L6P/L9E (COG0097): P8192_RS10585 (WP_278156889.1, 177 aa)
- RplI, Ribosomal protein L9 (COG0359): P8192_RS14290 (WP_278157662.1, 153 aa)
- RplJ, Ribosomal protein L10 (COG0244): P8192_RS10805 (WP_278156955.1, 175 aa)
- RplK, Ribosomal protein L11 (COG0080): P8192_RS10855 (WP_270107438.1, 143 aa)
- RplL, Ribosomal protein L7/L12 (COG0222): P8192_RS10800 (WP_278156953.1, 129 aa)
- RplM, Ribosomal protein L13 (COG0102): P8192_RS10490 (WP_278156874.1, 147 aa)
- RplN, Ribosomal protein L14 (COG0093): P8192_RS10605 (WP_270104696.1, 122 aa)
- RplO, Ribosomal protein L15 (COG0200): P8192_RS10565 (WP_270104704.1, 156 aa)
- RplP, Ribosomal protein L16/L10AE (COG0197): P8192_RS10620 (WP_270104693.1, 138 aa)
- RplQ, Ribosomal protein L17 (COG0203): P8192_RS10520 (WP_270104711.1, 182 aa)
- RplR, Ribosomal protein L18 (COG0256): P8192_RS10580 (WP_270104701.1, 124 aa)
- RplS, Ribosomal protein L19 (COG0335): P8192_RS06700 (WP_270105512.1, 116 aa)
- RplT, Ribosomal protein L20 (COG0292): P8192_RS09425 (WP_270104929.1, 128 aa)
- RplU, Ribosomal protein L21 (COG0261): P8192_RS07115 (WP_270105371.1, 102 aa)
- RplV, Ribosomal protein L22 (COG0091): P8192_RS10630 (WP_270104691.1, 122 aa)
- RplW, Ribosomal protein L23 (COG0089): P8192_RS10645 (WP_270104688.1, 101 aa)
- RplX, Ribosomal protein L24 (COG0198): P8192_RS10600 (WP_270104697.1, 113 aa)
- RplY, Ribosomal protein L25 (general stress protein Ctc) (COG1825): P8192_RS04860 (WP_278158943.1, 216 aa)
- RpmA, Ribosomal protein L27 (COG0211): P8192_RS07120 (WP_270105370.1, 86 aa)
- RpmB, Ribosomal protein L28 (COG0227): P8192_RS11895 (WP_270107261.1, 78 aa)
- RpmC, Ribosomal protein L29 (COG0255): P8192_RS10615 (WP_270104694.1, 106 aa)
- RpmD, Ribosomal protein L30/L7E (COG1841): P8192_RS10570 (WP_270104703.1, 76 aa)
- RpmE, Ribosomal protein L31 (COG0254): P8192_RS07740 (WP_270105242.1, 85 aa)
- RpmG, Ribosomal protein L33 (COG0267): P8192_RS11890 (WP_270107262.1, 55 aa)
- RpmH, Ribosomal protein L34 (COG0230): P8192_RS14440 (WP_270106817.1, 45 aa)
- RpmI, Ribosomal protein L35 (COG0291): P8192_RS09430 (WP_270104928.1, 64 aa)
- RpmJ, Ribosomal protein L36 (COG0257): P8192_RS10540 (WP_270104707.1, 37 aa)
Not found in this genome: RpmF (COG0333)

Pathway or system: Ribosome 50S subunit.
